Organism: Brachypodium distachyon
Source: MapMan bin assignment (PLAZA 5.0)

Biosynthesis (17):
- LOC100820955 (protein CHAPERONE-LIKE PROTEIN OF POR1, chloroplastic)
- LOC100821409 (protochlorophyllide reductase B, chloroplastic)
- LOC100821798 (geranylgeranyl diphosphate reductase)
- LOC100823044 (chlorophyllide a oxygenase, chloroplastic)
- LOC100823484 (protein CHAPERONE-LIKE PROTEIN OF POR1, chloroplastic)
- LOC100824575 (magnesium-chelatase subunit ChlD, chloroplastic)
- LOC100824873 (protochlorophyllide reductase)
- LOC100826370 (magnesium-chelatase subunit ChlI, chloroplastic)
- LOC100828682 (magnesium-protoporphyrin IX monomethyl ester [oxidative] cyclase, chloroplastic)
- LOC100829664 (magnesium protoporphyrin IX methyltransferase, chloroplastic)
- LOC100831279 (protein CHAPERONE-LIKE PROTEIN OF POR1, chloroplastic)
- LOC100831513 (magnesium-chelatase subunit ChlH, chloroplastic)
- LOC100832683 (uncharacterized LOC100832683)
- LOC100836154 (geranylgeranyl diphosphate reductase, chloroplastic)
- LOC100837008 (tetrapyrrole-binding protein, chloroplastic)
- LOC100841031 (chlorophyll synthase, chloroplastic)
- LOC100843699 (divinyl chlorophyllide a 8-vinyl-reductase, chloroplastic)

Catabolism (14):
- Bradi2g51592
- LOC100822302 (protein STAY-GREEN LIKE, chloroplastic)
- LOC100823355 (pheophytinase, chloroplastic)
- LOC100824120 (chlorophyllase-1)
- LOC100833871 (chlorophyllase-1)
- LOC100835010 (pheophytinase, chloroplastic)
- LOC100835336 (chlorophyllase type 0)
- LOC100837300 (protein STAY-GREEN, chloroplastic)
- LOC100839712 (chlorophyllase-2, chloroplastic)
- LOC100840185 (pheophorbide a oxygenase, chloroplastic)
- LOC100841555 (7-hydroxymethyl chlorophyll a reductase, chloroplastic)
- LOC100842430 (probable chlorophyll(ide) b reductase NYC1, chloroplastic)
- LOC100843855 (red chlorophyll catabolite reductase)
- LOC100846349 (chlorophyll(ide) b reductase NOL, chloroplastic)

Homeostasis (1):
LOC100822795

MapMan bin: Coenzyme metabolism > chlorophyll metabolism
Identifier: 7.13
Parent bin: Coenzyme metabolism
Child terms with annotated genes: Coenzyme metabolism > chlorophyll metabolism > chlorophyll biosynthesis (17); Coenzyme metabolism > chlorophyll metabolism > chlorophyll catabolism (14); Coenzyme metabolism > chlorophyll metabolism > chlorophyll homeostasis (1)
